Alanine, aspartate and glutamate metabolism - Gluconobacter oxydans H24
KEGG pathway goh00250
Organism: Gluconobacter oxydans H24 (Prokaryotes > Bacteria > Alphaproteobacteria > Gluconobacter)
Projected from a reference pathway through KEGG orthologs, so not all of it need apply to this organism.
Class: Metabolism > Amino acid metabolism

Reactions
  Succinate semialdehyde => Succinate. Succinate semialdehyde + NAD+ + H2O <=> Succinate + NADH + H+ (R00713, EC 1.2.1.16). Catalysed by succinate-semialdehyde dehydrogenase / glutarate-semialdehyde dehydrogenase: B932_0993, B932_1823.
  Succinate semialdehyde => Succinate. Succinate semialdehyde + NADP+ + H2O <=> Succinate + NADPH + H+ (R00714, EC 1.2.1.16, 1.2.1.79). Catalysed by succinate-semialdehyde dehydrogenase / glutarate-semialdehyde dehydrogenase: B932_0993, B932_1823.
  L-Glutamate <=> Ammonia + 2-Oxoglutarate. L-Glutamate + NADP+ + H2O <=> 2-Oxoglutarate + Ammonia + NADPH + H+ (R00248, EC 1.4.1.13). Catalysed by glutamate synthase (NADPH) large chain: B932_0212; glutamate synthase (NADPH) small chain: B932_0213.
  L-Glutamine + 2-Oxoglutarate => L-Glutamate. 2 L-Glutamate + NADP+ <=> L-Glutamine + 2-Oxoglutarate + NADPH + H+ (R00114, EC 1.4.1.13). Catalysed by glutamate synthase (NADPH) large chain: B932_0212; glutamate synthase (NADPH) small chain: B932_0213.
  L-Glutamate => L-Glutamine. ATP + L-Glutamate + Ammonia <=> ADP + Orthophosphate + L-Glutamine (R00253, EC 6.3.1.2). Catalysed by glutamine synthetase: B932_1020.
  L-Glutamine => Ammonia + L-Glutamate. L-Glutamine + H2O <=> L-Glutamate + Ammonia (R00256, EC 3.5.1.2, 6.3.5.5). Catalysed by glutaminase: B932_3452; carbamoyl-phosphate synthase large subunit: B932_2066; carbamoyl-phosphate synthase small subunit: B932_2067; phosphoribosylformylglycinamidine synthase subunit PurQ / glutaminase: B932_2695.
  L-Glutamine => Carbamoyl phosphate. 2 ATP + L-Glutamine + HCO3- + H2O <=> 2 ADP + Orthophosphate + L-Glutamate + Carbamoyl phosphate (R00575, EC 6.3.5.5). Catalysed by carbamoyl-phosphate synthase large subunit: B932_2066; carbamoyl-phosphate synthase small subunit: B932_2067.
  L-Glutamine => D-Glucosamine 6-phosphate. L-Glutamine + D-Fructose 6-phosphate <=> L-Glutamate + D-Glucosamine 6-phosphate (R00768, EC 2.6.1.16). Catalysed by glutamine---fructose-6-phosphate transaminase (isomerizing): B932_0820, B932_2526.
  L-Glutamine => 5-Phosphoribosylamine. 5-Phosphoribosylamine + Diphosphate + L-Glutamate <=> L-Glutamine + 5-Phospho-alpha-D-ribose 1-diphosphate + H2O (R01072, EC 2.4.2.14). Catalysed by amidophosphoribosyltransferase: B932_0394.
  (S)-1-Pyrroline-5-carboxylate <=> L-Glutamate. (S)-1-Pyrroline-5-carboxylate + NAD+ + 2 H2O <=> L-Glutamate + NADH + H+ (R00707, EC 1.2.1.88). Catalysed by RHH-type transcriptional regulator, proline utilization regulon repressor / proline dehydrogenase / delta 1-pyrroline-5-carboxylate dehydrogenase: B932_0776, B932_1356.
  (S)-1-Pyrroline-5-carboxylate <=> L-Glutamate. (S)-1-Pyrroline-5-carboxylate + NADP+ + 2 H2O <=> L-Glutamate + NADPH + H+ (R00708, EC 1.2.1.88). Catalysed by RHH-type transcriptional regulator, proline utilization regulon repressor / proline dehydrogenase / delta 1-pyrroline-5-carboxylate dehydrogenase: B932_0776, B932_1356.
  L-Aspartate <=> Oxaloacetate. L-Aspartate + 2-Oxoglutarate <=> Oxaloacetate + L-Glutamate (R00355, EC 2.6.1.1). Catalysed by aspartate aminotransferase: B932_2289, B932_2290.
  L-Aspartate => Oxaloacetate. L-Aspartate + H2O + Oxygen <=> Oxaloacetate + Ammonia + Hydrogen peroxide (R00357, EC 1.4.3.16). Catalysed by L-aspartate oxidase: B932_2817.
  L-Aspartate <=> L-Asparagine. ATP + L-Aspartate + L-Glutamine + H2O <=> AMP + Diphosphate + L-Asparagine + L-Glutamate (R00578, EC 6.3.5.4). Catalysed by asparagine synthase (glutamine-hydrolysing): B932_0016.
  L-Aspartate => N6-(1,2-Dicarboxyethyl)-AMP. GTP + IMP + L-Aspartate <=> GDP + Orthophosphate + N6-(1,2-Dicarboxyethyl)-AMP (R01135, EC 6.3.4.4). Catalysed by adenylosuccinate synthase: B932_1705.
  N6-(1,2-Dicarboxyethyl)-AMP => Fumarate. N6-(1,2-Dicarboxyethyl)-AMP <=> Fumarate + AMP (R01083, EC 4.3.2.2). Catalysed by adenylosuccinate lyase: B932_2699.
  L-Aspartate => N-Carbamoyl-L-aspartate. Carbamoyl phosphate + L-Aspartate <=> Orthophosphate + N-Carbamoyl-L-aspartate (R01397, EC 2.1.3.2). Catalysed by aspartate carbamoyltransferase catalytic subunit: B932_0857.
  L-Aspartate => N-(L-Arginino)succinate. ATP + L-Citrulline + L-Aspartate <=> AMP + Diphosphate + N-(L-Arginino)succinate (R01954, EC 6.3.4.5). Catalysed by argininosuccinate synthase: B932_2138.
  N-(L-Arginino)succinate => Fumarate. N-(L-Arginino)succinate <=> Fumarate + L-Arginine (R01086, EC 4.3.2.1). Catalysed by argininosuccinate lyase: B932_0026.

Compounds on the reference map, across all species
Ammonia; Pyruvate; L-Glutamate; 2-Oxoglutarate; Oxaloacetate; L-Alanine; Succinate; L-Aspartate; L-Glutamine; Fumarate; L-Asparagine; Citrate; Carbamoyl phosphate; Succinate semialdehyde; 4-Aminobutanoate; D-Glucosamine 6-phosphate; D-Aspartate; N-Carbamoyl-L-aspartate; 2-Oxoglutaramate; N-Acetyl-L-aspartate; 2-Oxosuccinamate; 5-Phosphoribosylamine; N-(L-Arginino)succinate; N6-(1,2-Dicarboxyethyl)-AMP; (S)-1-Pyrroline-5-carboxylate; N-Acetylaspartylglutamate; beta-Citryl-L-glutamate; N-Acetylaspartylglutamylglutamate

Related pathways
  Glycolysis / Gluconeogenesis; Citrate cycle (TCA cycle); Arginine biosynthesis; Purine metabolism; Pyrimidine metabolism; Glycine, serine and threonine metabolism; Monobactam biosynthesis; Lysine biosynthesis; Arginine and proline metabolism; Histidine metabolism; beta-Alanine metabolism; Cyanoamino acid metabolism; D-Amino acid metabolism; Glutathione metabolism; Amino sugar and nucleotide sugar metabolism; Pyruvate metabolism; Glyoxylate and dicarboxylate metabolism; Butanoate metabolism; C5-Branched dibasic acid metabolism; Nicotinate and nicotinamide metabolism; Pantothenate and CoA biosynthesis; Porphyrin metabolism; Nitrogen metabolism
